GMP biosynthesis in Allosphingosinicella ginsenosidimutans

Class: Purine metabolism. Proteins placed by automatic annotation (unreviewed entries).

Sub-pathway: GMP from XMP (L-Gln route)
Step 1 of 1: GMP synthase (glutamine-hydrolyzing) (EC 6.3.5.2). Genes: guaA (FRZ32_03240, A0A5C6TRW5)
  XMP + L-glutamine + ATP + H2O = GMP + L-glutamate + AMP + diphosphate + 2 H(+) [RHEA:11680]
